Organism: Vibrio mytili. Proteins placed by automatic annotation (unreviewed entries).

Sub-pathway: D-ribose 5-phosphate from D-ribulose 5-phosphate (non-oxidative stage)
Step 1 of 1: ribose-5-phosphate isomerase (EC 5.3.1.6). Genes: rpiA (SU60_00445, A0A0C3EDW3)
  aldehydo-D-ribose 5-phosphate = D-ribulose 5-phosphate [RHEA:14657]

Sub-pathway: D-glyceraldehyde 3-phosphate and beta-D-fructose 6-phosphate from D-ribose 5-phosphate and D-xylulose 5-phosphate (non-oxidative stage)
Step 2 of 3: transaldolase (EC 2.2.1.2). Genes: tal (SU60_00395, A0A0C3IEA5)
  D-sedoheptulose 7-phosphate + D-glyceraldehyde 3-phosphate = D-erythrose 4-phosphate + beta-D-fructose 6-phosphate [RHEA:17053]

Sub-pathway: D-ribulose 5-phosphate from D-glucose 6-phosphate (oxidative stage)
Step 1 of 3: glucose-6-phosphate dehydrogenase (NADP(+)) (EC 1.1.1.49); glucose-6-phosphate dehydrogenase [NAD(P)(+)] (EC 1.1.1.363). Genes: zwf (SU60_19790, A0A0C3I4M5)
  D-glucose 6-phosphate + NADP(+) = 6-phospho-D-glucono-1,5-lactone + NADPH + H(+) [RHEA:15841]
Step 2 of 3: 6-phosphogluconolactonase (EC 3.1.1.31). Genes: pgl (SU60_19785, A0A0C3HMD1)
  6-phospho-D-glucono-1,5-lactone + H2O = 6-phospho-D-gluconate + H(+) [RHEA:12556]
Step 3 of 3: phosphogluconate dehydrogenase (NADP(+)-dependent, decarboxylating) (EC 1.1.1.44). Genes: SU60_19780 (A0A0C3I2I1)
  6-phospho-D-gluconate + NADP(+) = D-ribulose 5-phosphate + CO2 + NADPH [RHEA:10116]

Pathway: pentose phosphate pathway (carbohydrate degradation) in Vibrio mytili.
